One subsystem of EMBL GEMs Ferriphaselus amnicola OYT1, a genome-scale metabolic model of Ferriphaselus amnicola OYT1: 60 reactions and 44 genes.
The model file names no subsystems; reactions are grouped by the subsystem or pathway that their identifiers have in BiGG, VMH, KEGG or MetaCyc, so a group may be only a fragment of its pathway.

- AMP + ATP ⇌ 2 ADP in the cytosol. Adenylate kinase (EC 2.7.4.3), encoded by WP_062626842.1.
- AMP + ITP ⇌ ADP + IDP in the cytosol. Adentylate kinase (ITP), no gene assigned.
- Adenine + 5-Phospho-alpha-D-ribose 1-diphosphate → AMP + Diphosphate in the cytosol. Adenine phosphoribosyltransferase (EC 2.4.2.8), encoded by WP_062626976.1.
- 2 ATP + H+ → P1,P4-Bis(5'-adenosyl) tetraphosphate + Diphosphate in the cytosol. Ap4A synthetase (EC 2.7.7), encoded by WP_062626335.1.
- P1,P4-Bis(5'-adenosyl) tetraphosphate + H2O → 2 ADP + 2 H+ in the cytosol. Ap4A hydrolase (EC 3.6.1.41), encoded by WP_062627260.1.
- ATP + CMP ⇌ ADP + CDP in the cytosol. Cytidylate kinase (CMP) (EC 2.7.4.25), encoded by WP_062627382.1.
- ATP + CDP ⇌ ADP + CTP in the cytosol. Nucleoside-diphosphate kinase (ATP:CDP) (EC 2.7.4.6), encoded by WP_062626852.1.
- CTP + H2O → CDP + H+ + Phosphate in the cytosol. Nucleoside-triphosphatase (CTP) (EC 3.6.1.5), encoded by WP_062627464.1.
- CDP + Reduced thioredoxin → DCDP + H2O + Oxidized thioredoxin in the cytosol. Ribonucleoside-diphosphate reductase (CDP) (EC 1.17.4.1), encoded by WP_062626006.1 or (WP_062626664.1 and WP_062626665.1).
- ATP + DCMP ⇌ ADP + DCDP in the cytosol. Cytidylate kinase (dCMP) (EC 2.7.4.25), encoded by WP_062627382.1.
- ATP + DCDP ⇌ ADP + DCTP in the cytosol. Nucleoside-diphosphate kinase (ATP:dCDP) (EC 2.7.4.6), encoded by WP_062626852.1.
- DCTP + H+ + H2O → DUTP + Ammonium in the cytosol. DCTP deaminase (EC 3.5.4.13), encoded by WP_062626893.1.
- DUTP + H2O → DUMP + H+ + Diphosphate in the cytosol. DUTP diphosphatase (EC 3.6.1.23), encoded by WP_062626900.1.
- DUMP + H2O → Deoxyuridine + Phosphate in the cytosol. 5'-nucleotidase (dUMP) (EC 3.1.3.89), encoded by WP_062625543.1 or WP_062627570.1.
- ATP + Deoxyuridine → ADP + DUMP + H+ in the cytosol. Deoxyuridine kinase (ATP:Deoxyuridine) (EC 2.7.1.21), encoded by WP_062625562.1.
- DUMP + 5,10-Methylenetetrahydrofolate → 7,8-Dihydrofolate + DTMP in the cytosol. Thymidylate synthase (EC 2.1.1.45), encoded by WP_062627343.1.
- ATP + DTMP ⇌ ADP + DTDP in the cytosol. DTMP kinase (EC 2.7.4.9), encoded by WP_062625994.1.
- ATP + DTDP ⇌ ADP + DTTP in the cytosol. Nucleoside-diphosphate kinase (ATP:dTDP) (EC 2.7.4.6), encoded by WP_062626852.1.
- DTMP + H2O → Phosphate + Thymidine in the cytosol. 5'-nucleotidase (dTMP) (EC 3.1.3.89), encoded by WP_062625543.1 or WP_062627570.1.
- ATP + Thymidine → ADP + DTMP + H+ in the cytosol. Thymidine kinase (ATP:thymidine) (EC 2.7.1.21), encoded by WP_062625562.1.
- ATP + DUMP ⇌ ADP + DUDP in the cytosol. Uridylate kinase (dUMP) (EC 2.7.4.9), encoded by WP_062625624.1.
- ATP + DUDP ⇌ ADP + DUTP in the cytosol. Nucleoside-diphosphate kinase (ATP:dUDP) (EC 2.7.4.6), encoded by WP_062626852.1.
- 2 GTP → 2 Diphosphate + Cyclic diguanosine monophosphate in the cytosol. Diguanylate cyclase, encoded by WP_062625475.1 or WP_062625576.1 or WP_062625612.1 or WP_062625735.1 or WP_062625736.1 or WP_062625756.1 or WP_062626225.1 or WP_062626817.1 or WP_062627192.1 or WP_084611890.1 or WP_084611902.1 or WP_084611904.1 or WP_084611932.1 or WP_084611955.1 or WP_084612001.1 or WP_084612062.1.
- Hypoxanthine + 5-Phospho-alpha-D-ribose 1-diphosphate → IMP + Diphosphate in the cytosol. Hypoxanthine phosphoribosyltransferase (Hypoxanthine) (EC 2.4.2.8), encoded by WP_062627659.1.
- H2O + IMP → Inosine + Phosphate in the cytosol. 5'-nucleotidase (IMP) (EC 3.1.3.5), encoded by WP_062625543.1.
- ATP + Inosine → ADP + H+ + IMP in the cytosol. Insosine kinase (EC 2.7.1.73), no gene assigned.
- H2O + 5-Phosphoguanylyl(3->5)guanosine → 2 GMP + H+ in the cytosol. Linear diguanylate phosphodiesterase, no gene assigned.
- ATP + GMP ⇌ ADP + GDP in the cytosol. Guanylate kinase (GMP:ATP) (EC 2.7.4.8), encoded by WP_062626420.1.
- GMP + H2O → Guanosine + Phosphate in the cytosol. 5'-nucleotidase (GMP) (EC 3.1.3.5), encoded by WP_062625543.1.
- Guanosine + Phosphate ⇌ Guanine + Alpha-D-Ribose 1-phosphate in the cytosol. Purine-nucleoside phosphorylase (Guanosine) (EC 2.4.2.15), no gene assigned.
- Guanine + 5-Phospho-alpha-D-ribose 1-diphosphate → GMP + Diphosphate in the cytosol. Guanine phosphoribosyltransferase (EC 2.4.2.8), encoded by WP_062627659.1.
- ATP + GDP ⇌ ADP + GTP in the cytosol. Nucleoside-diphosphate kinase (ATP:GDP) (EC 2.7.4.6), encoded by WP_062626852.1.
- ATP + UDP ⇌ ADP + UTP in the cytosol. Nucleoside-diphosphate kinase (ATP:UDP) (EC 2.7.4.6), encoded by WP_062626852.1.
- ATP + H+ + Nicotinate D-ribonucleotide ⇌ Deamino-NAD+ + Diphosphate in the cytosol. Nicotinate-nucleotide adenylyltransferase (EC 2.7.7.18), encoded by WP_084611995.1.
- H2O + Xanthosine 5'-phosphate → Phosphate + Xanthosine in the cytosol. 5'-nucleotidase (XMP) (EC 3.1.3.5), encoded by WP_062625543.1.
- DIMP + H2O → Deoxyinosine + Phosphate in the cytosol. 5'-nucleotidase (dIMP), encoded by WP_062625543.1 or WP_062627570.1.
- DCMP + H2O → Deoxycytidine + Phosphate in the cytosol. 5'-nucleotidase (dCMP) (EC 3.1.3.89), encoded by WP_062625543.1 or WP_062627570.1.
- CMP + H2O → Cytidine + Phosphate in the cytosol. 5'-nucleotidase (CMP) (EC 3.1.3.91), encoded by WP_062625543.1.
- ATP + Cytidine → ADP + CMP + H+ in the cytosol. ATP:cytidine 5'-phosphotransferase (EC 2.7.1.48), no gene assigned.
- AMP + H2O → Adenosine + Phosphate in the cytosol. 5'-nucleotidase (AMP) (EC 3.1.3.5), encoded by WP_062625543.1.
- Adenosine + ATP → ADP + AMP + H+ in the cytosol. Adenosine kinase (EC 2.7.1.74), encoded by WP_062626278.1 or WP_062627265.1.
- H2O + ITP → H+ + IDP + Phosphate in the cytosol. Nucleoside-triphosphatase (ITP) (EC 3.6.1.5), encoded by WP_062627464.1.
- GTP + H2O → GDP + H+ + Phosphate in the cytosol. Nucleoside-triphosphatase (GTP) (EC 3.6.5.6), encoded by WP_062627464.1.
- GTP + H2O → GMP + H+ + Diphosphate in the cytosol. Nucleoside triphosphate pyrophosphorylase (gtp) (EC 3.6.1.8), encoded by WP_062626527.1.
- GTP + H2O → Guanosine + Inorganic triphosphate in the cytosol. Nucleoside triphosphate tripolyhydrolase, encoded by WP_062626610.1.
- ADP + Reduced thioredoxin → DADP + H2O + Oxidized thioredoxin in the cytosol. Ribonucleoside-diphosphate reductase (ADP) (EC 1.17.4.1), encoded by WP_062626006.1 or (WP_062626664.1 and WP_062626665.1).
- ATP + DAMP ⇌ ADP + DADP in the cytosol. Deoxyadenylate kinase (EC 2.7.4.3), encoded by WP_062625693.1 or WP_062626842.1.
- ATP + DADP ⇌ ADP + DATP in the cytosol. Nucleoside-diphosphate kinase (ATP:dADP) (EC 2.7.4.6), encoded by WP_062626852.1.
- DATP + H2O → DAMP + H+ + Diphosphate in the cytosol. Nucleoside triphosphate pyrophosphorylase (datp) (EC 3.6.1.19), encoded by WP_062627422.1.
- DAMP + H2O → Deoxyadenosine + Phosphate in the cytosol. 5'-nucleotidase (dAMP) (EC 3.1.3.89), encoded by WP_062625543.1 or WP_062627570.1.
- GDP + Reduced thioredoxin → DGDP + H2O + Oxidized thioredoxin in the cytosol. Ribonucleoside-diphosphate reductase (GDP) (EC 1.17.4.1), encoded by WP_062626006.1 or (WP_062626664.1 and WP_062626665.1).
- ATP + DGMP ⇌ ADP + DGDP in the cytosol. Deoxyguanylate kinase (dGMP:ATP) (EC 2.7.4.8), encoded by WP_062626420.1.
- ATP + DGDP ⇌ ADP + DGTP in the cytosol. Nucleoside-diphosphate kinase (ATP:dGDP) (EC 2.7.4.6), encoded by WP_062626852.1.
- DGTP + H2O → DGMP + H+ + Diphosphate in the cytosol. Nucleoside triphosphate pyrophosphorylase (dgtp) (EC 3.6.1.19), encoded by WP_062626527.1.
- DGMP + H2O → Deoxyguanosine + Phosphate in the cytosol. 5'-nucleotidase (dGMP) (EC 3.1.3.89), encoded by WP_062625543.1 or WP_062627570.1.
- DGTP + H2O → Deoxyguanosine + Inorganic triphosphate in the cytosol. Nucleoside triphosphate tripolyhydrolase (EC 3.1.5.1), encoded by WP_062626570.1 or WP_062626610.1.
- Reduced thioredoxin + UDP → DUDP + H2O + Oxidized thioredoxin in the cytosol. Ribonucleoside-diphosphate reductase (UDP) (EC 1.17.4.1), encoded by WP_062626006.1 or (WP_062626664.1 and WP_062626665.1).
- H2O + UMP → Phosphate + Uridine in the cytosol. 5'-nucleotidase (UMP) (EC 3.1.3.5), encoded by WP_062625543.1.
- ATP + Uridine → ADP + H+ + UMP in the cytosol. Uridine kinase  ATPUridine (EC 2.7.1.48), no gene assigned.
- ATP + UMP ⇌ ADP + UDP in the cytosol. UMP kinase (EC 2.7.4.4), encoded by WP_062625624.1 or WP_062627382.1.

Genes: WP_062626842.1, WP_062626278.1, WP_062627265.1, WP_062626976.1, WP_062627260.1, WP_062626335.1, WP_062627382.1, WP_062625693.1, WP_062626893.1, WP_062626420.1, WP_062625475.1, WP_062625576.1, WP_062625612.1, WP_062625735.1, WP_062625736.1, WP_062625756.1, WP_062626225.1, WP_062626817.1, WP_062627192.1, WP_084611890.1, WP_084611902.1, WP_084611904.1, WP_084611932.1, WP_084611955.1, WP_084612001.1, WP_084612062.1, WP_062625994.1, WP_062625562.1, WP_062626900.1, WP_062627659.1, WP_062626852.1, WP_084611995.1, WP_062625543.1, WP_062627570.1, WP_062627464.1, WP_062626527.1, WP_062627422.1, WP_062626570.1, WP_062626610.1, WP_062626006.1, WP_062626664.1, WP_062626665.1, WP_062627343.1, WP_062625624.1

Subsystem: Nucleotide Salvage Pathway